Carbohydrate-active enzymes of one genome, by CAZy family (locus or protein name [GenBank protein]).
Glycoside Hydrolases (GH) in 47 proteins; GlycosylTransferases (GT) in 78 proteins; Carbohydrate Esterases (CE) in 7 proteins; Carbohydrate-Binding Modules (CBM) in 5 proteins

GH1 (2): AB7535_42065 [XZB69722.1]; AB7535_24015 [XZB66381.1]
GH3 (2): AB7535_42895 [XZB69878.1]; AB7535_16715 (NagZ) [XZB65012.1]
GH5 (2): AB7535_09725 [XZB63702.1]; AB7535_07660 [XZB63315.1]
GH10 (1): AB7535_01405 [XZB62126.1]
GH12 (1): AB7535_39780 [XZB69320.1]
GH13 (4): AB7535_28430 (TreS) [XZB67196.1]; AB7535_37655 [XZB68926.1]; AB7535_28425 [XZB67195.1]; AB7535_28450 (TreY) [XZB67200.1]
GH15 (1): AB7535_28415 [XZB67193.1]
GH16 (1): AB7535_42060 [XZB69721.1]
GH17 (2): AB7535_16100 [XZB64896.1]; AB7535_33330 [XZB68117.1]
GH17+GT2 (1): AB7535_16110 [XZB64898.1]
GH23 (6): AB7535_20200 [XZB65664.1]; AB7535_18635 [XZB65376.1]; AB7535_18310 [XZB65315.1]; AB7535_16820 [XZB65032.1]; AB7535_27825 [XZB67080.1]; AB7535_06555 [XZB63101.1]
GH33 (1): AB7535_04165 [XZB62648.1]
GH39 (1): AB7535_02480 [XZB70068.1]
GH77 (1): AB7535_28420 (MalQ) [XZB67194.1]
GH79 (1): AB7535_28660 [XZB67242.1]
GH102 (1): AB7535_36185 (MltA) [XZB68649.1]
GH103 (7): AB7535_00440 [XZB61941.1]; AB7535_16510 [XZB64977.1]; AB7535_13750 [XZB64461.1]; AB7535_31420 [XZB67755.1]; AB7535_10865 [XZB63918.1]; AB7535_28000 [XZB67114.1]; AB7535_02830 [XZB62390.1]
GH130 (1): AB7535_18655 [XZB65380.1]
GH172 (1): AB7535_10845 [XZB63914.1]
GH176 (1): AB7535_04555 [XZB62722.1]
GHnc (6): AB7535_24645 [XZB66494.1]; AB7535_11785 [XZB64091.1]; AB7535_02455 [XZB62319.1]; AB7535_22885 [XZB66173.1]; AB7535_06505 [XZB63091.1]; AB7535_28995 [XZB67303.1]
GT1 (2): AB7535_07250 (fragment) [XZB63233.1]; AB7535_04090 [XZB62633.1]
GT2 (19): AB7535_38050 [XZB69004.1]; AB7535_23285 [XZB66242.1]; AB7535_21435 [XZB65898.1]; AB7535_22935 [XZB66181.1]; AB7535_43105 [XZB69919.1]; AB7535_22650 [XZB66130.1]; AB7535_23065 [XZB66204.1]; AB7535_43110 [XZB70384.1]; AB7535_01755 [XZB62192.1]; AB7535_06510 [XZB63092.1]; AB7535_07245 [XZB70101.1]; AB7535_20865 [XZB65789.1]; AB7535_22865 [XZB66169.1]; AB7535_14175 [XZB64540.1]; AB7535_43340 [XZB69964.1]; AB7535_08115 [XZB63399.1]; AB7535_02900 [XZB62404.1]; AB7535_09715 [XZB63700.1]; AB7535_22440 [XZB66090.1]
GT4 (28): AB7535_22815 [XZB66160.1]; AB7535_22480 [XZB66097.1]; AB7535_13395 [XZB64392.1]; AB7535_06475 [XZB63085.1]; AB7535_09670 [XZB63691.1]; AB7535_18660 [XZB65381.1]; AB7535_02500 [XZB62327.1]; AB7535_22670 (fragment) [XZB70219.1]; AB7535_40410 [XZB69421.1]; AB7535_22320 [XZB66067.1]; AB7535_13405 [XZB64394.1]; AB7535_17915 [XZB65243.1]; AB7535_06480 [XZB63086.1]; AB7535_04545 [XZB62720.1]; AB7535_02475 [XZB62323.1]; AB7535_27715 [XZB67059.1]; AB7535_41590 [XZB70379.1]; AB7535_39795 [XZB69323.1]; AB7535_02495 [XZB62326.1]; AB7535_22645 [XZB66129.1]; AB7535_23195 [XZB66227.1]; AB7535_23205 [XZB66229.1]; AB7535_08040 [XZB63385.1]; AB7535_02470 [XZB62322.1]; AB7535_07635 [XZB63310.1]; AB7535_02460 [XZB62320.1]; AB7535_39790 [XZB69322.1]; AB7535_40890 [XZB69505.1]
GT5 (2): AB7535_04650 (GlgA) [XZB62740.1]; AB7535_26715 (GlgA) [XZB66868.1]
GT9 (1): AB7535_22465 (WaaF) [XZB66094.1]
GT19 (1): AB7535_17190 (LpxB) [XZB65103.1]
GT20 (1): AB7535_34475 [XZB68329.1]
GT26 (3): AB7535_39800 [XZB69324.1]; AB7535_09665 [XZB63690.1]; AB7535_43090 [XZB69916.1]
GT28 (1): AB7535_27530 (MurG) [XZB67024.1]
GT30 (1): AB7535_43410 [XZB69978.1]
GT32 (1): AB7535_35365 [XZB68496.1]
GT35 (1): AB7535_33225 [XZB68097.1]
GT39 (1): AB7535_02675 [XZB62360.1]
GT41 (1): AB7535_06460 [XZB63082.1]
GT51 (5): AB7535_37700 [XZB68935.1]; AB7535_13355 [XZB64384.1]; AB7535_14160 (PbpC) [XZB64537.1]; AB7535_37895 (MtgA) [XZB68973.1]; AB7535_06250 [XZB63043.1]
GT119 (1): AB7535_27535 (FtsW) [XZB67025.1]
GT121 (4): AB7535_39820 [XZB69328.1]; AB7535_22450 [XZB70217.1]; AB7535_27625 [XZB67042.1]; AB7535_13390 [XZB64391.1]
GT133 (1): AB7535_22695 [XZB66137.1]
GTnc (3): AB7535_06045 (fragment) [XZB63008.1]; AB7535_03225 [XZB62464.1]; AB7535_38070 [XZB69008.1]
CE4 (6): AB7535_35700 [XZB68560.1]; AB7535_12585 [XZB64242.1]; AB7535_18835 [XZB65416.1]; AB7535_18830 [XZB65415.1]; AB7535_23925 (PuuE) [XZB66363.1]; AB7535_29830 [XZB67456.1]
CE11 (1): AB7535_27490 (LpxC) [XZB67016.1]
CBM48+GH13 (3): AB7535_28445 (TreZ) [XZB67199.1]; AB7535_28440 (GlgX) [XZB67198.1]; AB7535_28435 (GlgB) [XZB67197.1]
CBM50 (1): AB7535_34625 [XZB68358.1]
CBM50+CBM50 (1): AB7535_16660 [XZB65001.1]

Together, these records describe Bradyrhizobium sp. 956_D2_N1_4.